# mTOR signaling pathway - Branchiostoma floridae (Florida lancelet)
KEGG pathway bfo04150
Organism: Branchiostoma floridae (Florida lancelet) (Eukaryotes > Animals > other Chordates > Cephalochordates)
Genes are placed on KEGG's reference pathway by orthology. The organism may not use every step.
Class: Environmental Information Processing > Signal transduction

The mammalian (mechanistic) target of rapamycin (mTOR) is a highly conserved serine/threonine protein kinase, which exists in two complexes termed mTOR complex 1 (mTORC1) and 2 (mTORC2). mTORC1 contains mTOR, Raptor, PRAS40, Deptor, mLST8, Tel2 and Tti1. mTORC1 is activated by the presence of growth factors, amino acids, energy status, stress and oxygen levels to regulate several biological processes, including lipid metabolism, autophagy, protein synthesis and ribosome biogenesis. On the other hand, mTORC2, which consists of mTOR, mSin1, Rictor, Protor, Deptor, mLST8, Tel2 and Tti1, responds to growth factors and controls cytoskeletal organization, metabolism and survival.

Interactions and regulation (reference wiring, genes placed by orthology)
- 118424917 [MIOS] group (118424917 [MIOS], 118427239 [SEH1], 118429291 [WDR24], 118417274 [WDR59], 118416036 [SEC13]) inhibits 118426624 [DEPDC5]/118417614 [NPRL2]/118428763 [NPRL3].
- 118426624 [DEPDC5]/118417614 [NPRL2]/118428763 [NPRL3] inhibits 118427437 [RRAGA_B].
- 118427437 [RRAGA_B] binds 118404226 [RRAGC_D].
- AMP activates 118431728 [PRKAA].
- 118431728 [PRKAA] activates the complex of 118420790 [TSC1]/118428499 [TSC2] + 118411713 [TBC1D7] by phosphorylation.
- 118431728 [PRKAA] inhibits 118430523 [MTOR] by phosphorylation.
- The complex of 118420790 [TSC1]/118428499 [TSC2] + 118411713 [TBC1D7] inhibits 118422947 [RHEB].
- 118422947 [RHEB] activates 118430523 [MTOR].
- 118430523 [MTOR] binds 118429712 [MLST8], 118429344 [TELO2], 118429076 [RAPTOR] and 118430514 [TTI1].
- 118430523 [MTOR] activates 118425666 [CLIP1], 118423877 [GRB10], 118421048 [LPIN] and 118425804 [RPS6KB] by phosphorylation.
- 118429344 [TELO2] binds 118430514 [TTI1].
- 118425804 [RPS6KB] activates 118403312 [EIF4B] and 118409387 [RP-S6e] by phosphorylation.
- The complex of 118432534 [STK11] + 118403017 [STRADA] + 118428262 [CAB39] activates 118431728 [PRKAA] by phosphorylation.
- 118431634 [SLC38A9] activates 118418977 [LAMTOR1] group (118418977 [LAMTOR1], 118428468 [LAMTOR2], 118411011 [LAMTOR3], 118428228 [LAMTOR4], 118416697 [LAMTOR5]).
- 118418977 [LAMTOR1] group activates the complex of 118427437 [RRAGA_B] + 118404226 [RRAGC_D].
- The complex of 118427437 [RRAGA_B] + 118404226 [RRAGC_D] activates 118430523 [MTOR].
- 118413398 [ATPeV1A] group (118413398 [ATPeV1A], 118412860 [ATPeV1B], 118404636 [ATPeV1C], 118420051 [ATPeV1D], 118406807 [ATPeV1E], 118403199 [ATPeV1F], 118421352 [ATPeV1G], 118404080 [ATPeV1H]) activates 118418977 [LAMTOR1] group.
- 118412405 [FNIP2] binds 118428957 [FLCN].
- The complex of 118428957 [FLCN] + 118412405 [FNIP2] activates the complex of 118427437 [RRAGA_B] + 118404226 [RRAGC_D].
- 118432549 [SKP2] inhibits 118427437 [RRAGA_B] by ubiquitination.
- 118405857 [WNT1] group (118405857 [WNT1], 118416575 [WNT2], 118405399 [WNT3], 118430603 [WNT4], 118415326 [WNT5], 118405738 [WNT6], 118408461 [WNT7], 118416551 [WNT7], 118411526 [WNT8], 118405794 [WNT9], 118405723 [WNT10], 118427476 [WNT11], 118415996 [WNT16]) activates the complex of 118405674 [FZD1_7] group (118405674 [FZD1_7], 118430907 [FZD1_7], 118423238 [FZD4], 118406142 [FZD5_8], 118422546 [FZD9_10]) + 118403062 [LRP5_6] group (118403062 [LRP5_6], 118412841 [LRP5_6], 118409884 [LRP5_6], 118426980 [LRP5_6], 118427150 [LRP5_6], 118427485 [LRP5_6]).
- The complex of 118405674 [FZD1_7] group + 118403062 [LRP5_6] group activates 118429980 [DVL].
- 118429980 [DVL] inhibits 118415612 [GSK3B].
- 118415612 [GSK3B] activates the complex of 118420790 [TSC1]/118428499 [TSC2] + 118411713 [TBC1D7] by phosphorylation.
- 118405674 [FZD1_7] group binds 118403062 [LRP5_6] group.
- 118411310 [IKBKB] inhibits the complex of 118420790 [TSC1]/118428499 [TSC2] + 118411713 [TBC1D7] by phosphorylation.
- 118429203 [DEPTOR] inhibits 118430523 [MTOR].
- 118411114 [PTEN] inhibits Phosphatidylinositol-3,4,5-trisphosphate by phosphorylation.
- Phosphatidylinositol-3,4,5-trisphosphate activates 118428892 [PDPK1].
- 118428892 [PDPK1] activates 118412491 [AKT] by phosphorylation.
- 118412491 [AKT] inhibits 118412296 [AKT1S1] and the complex of 118420790 [TSC1]/118428499 [TSC2] + 118411713 [TBC1D7] by phosphorylation.
- 118412296 [AKT1S1] inhibits 118429076 [RAPTOR] and 118430523 [MTOR].
- 118430523 [MTOR] binds 118431294 [RICTOR].
- 118430523 [MTOR] activates 118411230 [RHOA]/118425455 [RHOA]/118423227 [RHOA] and 118428737 [PRKCA]/118421866 [PRKCA] by phosphorylation.
- 118431294 [RICTOR] binds 118421622 [MAPKAP1] and 118417924 [PRR5].
- 118407319 [IGF1] activates 118410612 [INSR].
- 118410612 [INSR] activates 118428890 [GRB2] and 118404526 [IRS1].
- 118428890 [GRB2] activates 118424528 [SOS].
- 118424528 [SOS] activates 118413193 [KRAS]/118430016 [NRAS].
- 118413193 [KRAS]/118430016 [NRAS] activates 118416519 [BRAF].
- 118416519 [BRAF] activates 118408739 [MAP2K1] by phosphorylation.
- 118408739 [MAP2K1] activates 118425949 [ERK] by phosphorylation.
- 118425949 [ERK] activates 118422481 [RPS6KA] by phosphorylation.
- 118425949 [ERK] inhibits the complex of 118420790 [TSC1]/118428499 [TSC2] + 118411713 [TBC1D7] by phosphorylation.
- 118422481 [RPS6KA] inhibits the complex of 118420790 [TSC1]/118428499 [TSC2] + 118411713 [TBC1D7] by phosphorylation.
- 118404526 [IRS1] activates 118430307 [PIK3CA_B_D]/118430400 [PIK3CA_B_D]/118432571 [PIK3R1_2_3] by phosphorylation.
- 118430307 [PIK3CA_B_D]/118430400 [PIK3CA_B_D]/118432571 [PIK3R1_2_3] activates Phosphatidylinositol-3,4,5-trisphosphate.
- 118430307 [PIK3CA_B_D]/118430400 [PIK3CA_B_D]/118432571 [PIK3R1_2_3] activates 118430523 [MTOR] by phosphorylation.
- 118423877 [GRB10] inhibits 118410612 [INSR].
- 118425804 [RPS6KB] inhibits 118404526 [IRS1] by phosphorylation.

Genes
- 118406527: large neutral amino acids transporter small subunit 1-like [K13780]
- 118417413: large neutral amino acids transporter small subunit 1-like [K13780]
- 118418364: large neutral amino acids transporter small subunit 1-like isoform X1 [K13780]
- 118418365: large neutral amino acids transporter small subunit 1-like [K13780]
- 118431634: sodium-coupled neutral amino acid transporter 9-like [K14995]
- 118413398: V-type proton ATPase catalytic subunit A-like [K02145; EC 7.1.2.2]
- 118412860: V-type proton ATPase subunit B isoform X1 [K02147]
- 118404636: V-type proton ATPase subunit C 1-A-like isoform X1 [K02148]
- 118420051: V-type proton ATPase subunit D-like [K02149]
- 118406807: V-type proton ATPase subunit E-like [K02150]
- 118403199: V-type proton ATPase subunit F-like [K02151]
- 118421352: V-type proton ATPase subunit G-like [K02152]
- 118404080: V-type proton ATPase subunit H-like [K02144]
- 118418977: ragulator complex protein LAMTOR1-like [K20397]
- 118428468: ragulator complex protein LAMTOR2-like [K20398]
- 118411011: ragulator complex protein LAMTOR3-A-like isoform X1 [K04370]
- 118428228: ragulator complex protein LAMTOR4-like [K20399]
- 118416697: ragulator complex protein LAMTOR5 homolog [K16344]
- 118428957: folliculin-like isoform X1 [K09594]
- 118412405: folliculin-interacting protein 2-like isoform X1 [K20401]
- 118427437: ras-related GTP-binding protein A [K16185]
- 118404226: ras-related GTP-binding protein C-like isoform X1 [K16186]
- 118427589: cytosolic arginine sensor for mTORC1 subunit 2-like [K23081]
- 118424917: GATOR complex protein MIOS-A-like [K20407]
- 118427239: nucleoporin SEH1-like [K14299]
- 118429291: GATOR complex protein WDR24-like [K20408]
- 118417274: GATOR complex protein WDR59-like isoform X1 [K20409]
- 118416036: protein SEC13 homolog [K14004]
- 118426624: GATOR complex protein DEPDC5-like isoform X1 [K20404]
- 118417614: GATOR complex protein NPRL2-like [K20405]
- 118428763: GATOR complex protein NPRL3-like isoform X1 [K20406]
- 118432549: S-phase kinase-associated protein 2-like isoform X1 [K03875]
- 118429076: regulatory-associated protein of mTOR-like [K07204]
- 118412296: uncharacterized protein LOC118412296 [K16184]
- 118430523: serine/threonine-protein kinase mTOR-like isoform X1 [K07203; EC 2.7.11.1]
- 118429203: DEP domain-containing mTOR-interacting protein-like [K20402]
- 118429712: target of rapamycin complex subunit lst8-like [K08266]
- 118429344: telomere length regulation protein TEL2 homolog [K11137]
- 118430514: TELO2-interacting protein 1 homolog [K20403]
- 118425666: CAP-Gly domain-containing linker protein 1-like isoform X1 [K10421]
- 118423877: growth factor receptor-bound protein 14-like isoform X1 [K20064]
- 118421048: phosphatidate phosphatase LPIN2-like [K15728; EC 3.1.3.4]
- 118411466: eukaryotic translation initiation factor 4E-like isoform X1 [K03259]
- 118427494: eukaryotic translation initiation factor 4E type 2-like [K03259]
- 118425804: ribosomal protein S6 kinase beta-1-like [K04688; EC 2.7.11.1]
- 118403312: eukaryotic translation initiation factor 4B-like isoform X1 [K03258]
- 118409387: 40S ribosomal protein S6 [K02991]
- 118403017: STE20-related kinase adapter protein alpha-like [K08271]
- 118432534: serine/threonine-protein kinase stk11-like [K07298; EC 2.7.11.1]
- 118428262: calcium-binding protein 39-like isoform X1 [K08272]
- 118431728: 5'-AMP-activated protein kinase catalytic subunit alpha-2-like isoform X1 [K07198; EC 2.7.11.31]
- 118420790: hamartin-like [K07206]
- 118428499: tuberin-like [K07207]
- 118411713: TBC1 domain family member 7-like [K20396]
- 118422947: GTP-binding protein Rheb-like [K07208]
- 118405857: protein Wnt-1-like [K03209]
- 118416575: protein Wnt-2b-A-like isoform X1 [K00182]
- 118405399: LOW QUALITY PROTEIN: protein Wnt-3a-like [K00312]
- 118430603: protein Wnt-4-like [K00408]
- 118415326: protein Wnt-5b-like [K00444]
- 118405738: protein Wnt-6-like isoform X1 [K00445]
- 118408461: protein Wnt-7b-like [K00572]
- 118416551: protein Wnt-7b-like isoform X1 [K00572]
- 118411526: protein Wnt-8b-like isoform X1 [K00714]
- 118405794: protein Wnt-9a-like isoform X1 [K01064]
- 118405723: protein Wnt-10a-like [K01357]
- 118427476: protein Wnt-11b-like [K01384]
- 118415996: protein Wnt-16-like [K01558]
- 118405674: frizzled-2-like [K02432]
- 118430907: uncharacterized protein LOC118430907 [K02432]
- 118423238: frizzled-4-like [K02354]
- 118406142: frizzled-8-like [K02375]
- 118422546: frizzled-9-like [K02842]
- 118403062: uncharacterized protein LOC118403062 [K03068]
- 118412841: low-density lipoprotein receptor-related protein 6-like [K03068]
- 118409884: low-density lipoprotein receptor-related protein 5-like [K03068]
- 118426980: low-density lipoprotein receptor-related protein 6-like [K03068]
- 118427150: low-density lipoprotein receptor-related protein 4-like [K03068]
- 118427485: hemicentin-2-like [K03068]
- 118429980: segment polarity protein dishevelled homolog DVL-3-like isoform X1 [K02353]
- 118415612: glycogen synthase kinase-3 beta-like isoform X1 [K03083; EC 2.7.11.26]
- 118411310: inhibitor of nuclear factor kappa-B kinase subunit alpha-like isoform X1 [K07209; EC 2.7.11.10]
- 118407319: bombyxin B-2 homolog [K05459]
- 118410612: insulin-like peptide receptor isoform X1 [K04527; EC 2.7.10.1]
- 118428890: growth factor receptor-bound protein 2-like [K04364]
- 118424528: son of sevenless homolog 2-like isoform X1 [K03099]
- 118413193: GTPase HRas-like [K07827]
- 118430016: GTPase HRas [K07828]
- 118416519: serine/threonine-protein kinase B-raf-like [K04365; EC 2.7.11.1]
- 118408739: LOW QUALITY PROTEIN: dual specificity mitogen-activated protein kinase kinase 1-like [K04368; EC 2.7.12.2]
- 118425949: mitogen-activated protein kinase 1-like [K04371; EC 2.7.11.24]
- 118422481: ribosomal protein S6 kinase alpha-3-like isoform X1 [K04373; EC 2.7.11.1]
- 118404526: insulin receptor substrate 1-B-like isoform X1 [K16172]
- 118432571: phosphatidylinositol 3-kinase regulatory subunit alpha-like isoform X1 [K02649]
- 118430307: phosphatidylinositol 4,5-bisphosphate 3-kinase catalytic subunit delta isoform-like [K00922; EC 2.7.1.153]
- 118430400: phosphatidylinositol 4,5-bisphosphate 3-kinase catalytic subunit alpha isoform-like [K00922; EC 2.7.1.153]
- 118411114: phosphatidylinositol 3,4,5-trisphosphate 3-phosphatase and dual-specificity protein phosphatase PTEN-like isoform X1 [K01110; EC 3.1.3.16, 3.1.3.48, 3.1.3.67]
- 118428892: 3-phosphoinositide-dependent protein kinase 1-like isoform X1 [K06276; EC 2.7.11.1]
- 118412491: RAC-gamma serine/threonine-protein kinase-like isoform X1 [K04456; EC 2.7.11.1]
- 118421622: target of rapamycin complex 2 subunit MAPKAP1-like isoform X1 [K20410]
- 118431294: rapamycin-insensitive companion of mTOR-like [K08267]
- 118417924: proline-rich protein 5-like isoform X1 [K20411]
- 118411230: rho-related GTP-binding protein RhoA-C [K04513]
- 118425455: ras-like GTP-binding protein Rho1 [K04513]
- 118423227: ras-like GTP-binding protein RHO [K04513]
- 118428737: protein kinase C alpha type-like isoform X1 [K02677; EC 2.7.11.13]
- 118421866: regulator of G-protein signaling 3-like [K02677; EC 2.7.11.13]

Compounds on the reference map, across all species
AMP; L-Arginine; L-Leucine; Phosphatidylinositol-3,4,5-trisphosphate

Related pathways
- Glycerolipid metabolism; Autophagy - animal
